A KEGG organism pathway
Organism: Blautia massiliensis (Prokaryotes > Bacteria > Clostridia > Blautia)
Projected from a reference pathway through KEGG orthologs, so not all of it need apply to this organism.

[Reactions]
* L-Tyrosine => L-Tyrosyl-tRNA(Tyr). ATP + L-Tyrosine + tRNA(Tyr) <=> AMP + Diphosphate + L-Tyrosyl-tRNA(Tyr) (R02918, EC 6.1.1.1). Catalysed by tyrosyl-tRNA synthetase: tyrS (LK422_08495).
* L-Alanine => L-Alanyl-tRNA. ATP + L-Alanine + tRNA(Ala) <=> AMP + Diphosphate + L-Alanyl-tRNA (R03038, EC 6.1.1.7). Catalysed by alanyl-tRNA synthetase: LK422_02245, alaS (LK422_08490).
* L-Arginine => L-Arginyl-tRNA(Arg). ATP + L-Arginine + tRNA(Arg) <=> AMP + Diphosphate + L-Arginyl-tRNA(Arg) (R03646, EC 6.1.1.19). Catalysed by arginyl-tRNA synthetase: argS (LK422_10135).
* L-Aspartate => L-Aspartyl-tRNA(Asn). ATP + L-Aspartate + tRNA(Asn) <=> AMP + Diphosphate + L-Aspartyl-tRNA(Asn) (R03647, EC 6.1.1.23). Catalysed by nondiscriminating aspartyl-tRNA synthetase: aspS (LK422_05160).
* L-Asparagine => L-Asparaginyl-tRNA(Asn). ATP + L-Asparagine + tRNA(Asn) <=> AMP + Diphosphate + L-Asparaginyl-tRNA(Asn) (R03648, EC 6.1.1.22). Catalysed by asparaginyl-tRNA synthetase: asnS (LK422_02415).
* L-Asparaginyl-tRNA(Asn) => L-Aspartyl-tRNA(Asn). L-Asparaginyl-tRNA(Asn) + L-Glutamate + Orthophosphate + ADP <=> L-Aspartyl-tRNA(Asn) + L-Glutamine + ATP + H2O (R04212, EC 6.3.5.6). Catalysed by aspartyl-tRNA(Asn)/glutamyl-tRNA(Gln) amidotransferase subunit A: gatA (LK422_05170); aspartyl-tRNA(Asn)/glutamyl-tRNA(Gln) amidotransferase subunit B: gatB (LK422_05175); aspartyl-tRNA(Asn)/glutamyl-tRNA(Gln) amidotransferase subunit C: gatC (LK422_05165).
* L-Cysteine => L-Cysteinyl-tRNA(Cys). ATP + L-Cysteine + tRNA(Cys) <=> AMP + Diphosphate + L-Cysteinyl-tRNA(Cys) (R03650, EC 6.1.1.16). Catalysed by cysteinyl-tRNA synthetase: cysS (LK422_05615).
* L-Glutamine => Glutaminyl-tRNA. ATP + L-Glutamine + tRNA(Gln) <=> AMP + Diphosphate + Glutaminyl-tRNA (R03652, EC 6.1.1.18). Catalysed by glutaminyl-tRNA synthetase: LK422_05645.
* Glutaminyl-tRNA => L-Glutamyl-tRNA(Gln). Glutaminyl-tRNA + L-Glutamate + Orthophosphate + ADP <=> L-Glutamyl-tRNA(Gln) + L-Glutamine + ATP + H2O (R03905, EC 6.3.5.7). Catalysed by aspartyl-tRNA(Asn)/glutamyl-tRNA(Gln) amidotransferase subunit A: gatA; aspartyl-tRNA(Asn)/glutamyl-tRNA(Gln) amidotransferase subunit B: gatB; aspartyl-tRNA(Asn)/glutamyl-tRNA(Gln) amidotransferase subunit C: gatC.
* Glycine => Glycyl-tRNA(Gly). ATP + Glycine + tRNA(Gly) <=> AMP + Diphosphate + Glycyl-tRNA(Gly) (R03654, EC 6.1.1.14). Catalysed by glycyl-tRNA synthetase: LK422_05460.
* L-Isoleucine => L-Isoleucyl-tRNA(Ile). ATP + L-Isoleucine + tRNA(Ile) <=> AMP + Diphosphate + L-Isoleucyl-tRNA(Ile) (R03656, EC 6.1.1.5). Catalysed by isoleucyl-tRNA synthetase: ileS (LK422_15750).
* L-Leucine => L-Leucyl-tRNA. ATP + L-Leucine + tRNA(Leu) <=> AMP + Diphosphate + L-Leucyl-tRNA (R03657, EC 6.1.1.4). Catalysed by leucyl-tRNA synthetase: leuS (LK422_06735).
* L-Lysine => L-Lysyl-tRNA. ATP + L-Lysine + tRNA(Lys) <=> AMP + Diphosphate + L-Lysyl-tRNA (R03658, EC 6.1.1.6). Catalysed by lysyl-tRNA synthetase, class II: lysS (LK422_17230).
* L-Methionine => L-Methionyl-tRNA. ATP + L-Methionine + tRNA(Met) <=> AMP + Diphosphate + L-Methionyl-tRNA (R03659, EC 6.1.1.10). Catalysed by methionyl-tRNA synthetase: metG (LK422_15685).
* L-Methionyl-tRNA + 10-Formyltetrahydrofolate <=> Tetrahydrofolate + N-Formylmethionyl-tRNA (R03940, EC 2.1.2.9). Catalysed by methionyl-tRNA formyltransferase: fmt (LK422_14430).
* L-Phenylalanine => L-Phenylalanyl-tRNA(Phe). ATP + L-Phenylalanine + tRNA(Phe) <=> AMP + Diphosphate + L-Phenylalanyl-tRNA(Phe) (R03660, EC 6.1.1.20). Catalysed by phenylalanyl-tRNA synthetase alpha chain: pheS (LK422_06090); phenylalanyl-tRNA synthetase beta chain: pheT (LK422_06095).
* L-Proline => L-Prolyl-tRNA(Pro). ATP + L-Proline + tRNA(Pro) <=> AMP + Diphosphate + L-Prolyl-tRNA(Pro) (R03661, EC 6.1.1.15). Catalysed by prolyl-tRNA synthetase: proS (LK422_12105).
* L-Serine => L-Seryl-tRNA(Ser). ATP + L-Serine + tRNA(Ser) <=> AMP + Diphosphate + L-Seryl-tRNA(Ser) (R03662, EC 6.1.1.11). Catalysed by seryl-tRNA synthetase: serS (LK422_16490).
* L-Threonine => L-Threonyl-tRNA(Thr). ATP + L-Threonine + tRNA(Thr) <=> AMP + Diphosphate + L-Threonyl-tRNA(Thr) (R03663, EC 6.1.1.3). Catalysed by threonyl-tRNA synthetase: thrS (LK422_12135).
* L-Tryptophan => L-Tryptophanyl-tRNA(Trp). ATP + L-Tryptophan + tRNA(Trp) <=> AMP + Diphosphate + L-Tryptophanyl-tRNA(Trp) (R03664, EC 6.1.1.2). Catalysed by tryptophanyl-tRNA synthetase: trpS (LK422_08785).
* L-Valine => L-Valyl-tRNA(Val). ATP + L-Valine + tRNA(Val) <=> AMP + Diphosphate + L-Valyl-tRNA(Val) (R03665, EC 6.1.1.9). Catalysed by valyl-tRNA synthetase: LK422_13180.
* L-Aspartate => L-Aspartyl-tRNA(Asp). tRNA(Asp) + L-Aspartate + ATP <=> L-Aspartyl-tRNA(Asp) + Diphosphate + AMP (R05577, EC 6.1.1.12, 6.1.1.23). Catalysed by aspartyl-tRNA synthetase: aspS (LK422_10180); nondiscriminating aspartyl-tRNA synthetase: aspS.
* L-Glutamate => L-Glutamyl-tRNA(Glu). tRNA(Glu) + L-Glutamate + ATP <=> L-Glutamyl-tRNA(Glu) + Diphosphate + AMP (R05578, EC 6.1.1.17). Catalysed by glutamyl-tRNA synthetase: gltX (LK422_11210).
* L-Serine => L-Seryl-tRNA(Sec). ATP + L-Serine + tRNA(Sec) <=> AMP + Diphosphate + L-Seryl-tRNA(Sec) (R08218, EC 6.1.1.11). Catalysed by seryl-tRNA synthetase: serS.

[Other genes on the map]
* LK422_02600: tRNA-Ala [K14218]
* LK422_16980: tRNA-Ala [K14218]
* LK422_02705: tRNA-Arg [K14219]
* LK422_09815: tRNA-Arg [K14219]
* LK422_13760: tRNA-Arg [K14219]
* LK422_16480: tRNA-Arg [K14219]
* LK422_02615: tRNA-Asn [K14220]
* LK422_05825: tRNA-Asn [K14220]
* LK422_13235: tRNA-Asn [K14220]
* LK422_02640: tRNA-Asp [K14221]
* LK422_16995: tRNA-Asp [K14221]
* LK422_13230: tRNA-Cys [K14222]
* LK422_13750: tRNA-Gln [K14223]
* LK422_17135: tRNA-Gln [K14223]
* LK422_02275: tRNA-Glu [K14224]
* LK422_02625: tRNA-Glu [K14224]
* LK422_05300: tRNA-Glu [K14224]
* LK422_03310: tRNA-Gly [K14225]
* LK422_11675: tRNA-Gly [K14225]
* LK422_11815: tRNA-Gly [K14225]
* LK422_11820: tRNA-Gly [K14225]
* LK422_11825: tRNA-Gly [K14225]
* LK422_11830: tRNA-Gly [K14225]
* LK422_13765: tRNA-Gly [K14225]
* LK422_13755: tRNA-His [K14226]
* LK422_02605: tRNA-Ile [K14227]
* LK422_16985: tRNA-Ile [K14227]
* LK422_02650: tRNA-Leu [K14228]
* LK422_03140: tRNA-Leu [K14228]
* LK422_05190: tRNA-Leu [K14228]
* LK422_05200: tRNA-Leu [K14228]
* LK422_05205: tRNA-Leu [K14228]
* LK422_06450: tRNA-Leu [K14228]
* LK422_13740: tRNA-Leu [K14228]
* LK422_00510: tRNA-Lys [K14229]
* LK422_13745: tRNA-Lys [K14229]
* LK422_17025: tRNA-Lys [K14229]
* LK422_02635: tRNA-Ile [K14230]
* LK422_12805: tRNA-Met [K14230]
* LK422_12815: tRNA-Met [K14230]
* LK422_17015: tRNA-Met [K14230]
* LK422_11660: tRNA-Phe [K14231]
* LK422_17020: tRNA-Phe [K14231]
* LK422_02490: tRNA-Pro [K14232]
* LK422_06030: tRNA-Pro [K14232]
* LK422_13770: tRNA-Pro [K14232]
* LK422_11840: tRNA-Ser [K14233]
* LK422_13255: tRNA-Ser [K14233]
* LK422_13260: tRNA-Ser [K14233]
* LK422_16965: tRNA-Ser [K14233]
* LK422_02630: tRNA-Thr [K14234]
* LK422_04740: tRNA-Thr [K14234]
* LK422_05640: tRNA-Thr [K14234]
* LK422_17010: tRNA-Thr [K14234]
* LK422_00020: tRNA-Trp [K14235]
* LK422_11845: tRNA-Trp [K14235]
* LK422_11950: tRNA-Tyr [K14236]
* LK422_17005: tRNA-Tyr [K14236]
* LK422_02645: tRNA-Val [K14237]
* LK422_12810: tRNA-Val [K14237]
* LK422_12820: tRNA-Val [K14237]
* LK422_17000: tRNA-Val [K14237]

The pathway described above: Aminoacyl-tRNA biosynthesis - Blautia massiliensis
KEGG pathway bmas00970
Class: Genetic Information Processing > Translation
